Organism: Gaeumannomyces tritici R3-111a-1. Proteins placed by automatic annotation (unreviewed entries).

Sub-pathway: L-alpha-aminoadipate from 2-oxoglutarate
Step 1 of 5: homocitrate synthase (EC 2.3.3.14). Genes: 20344737 (J3NSM8)
  acetyl-CoA + 2-oxoglutarate + H2O = (2R)-homocitrate + CoA + H(+) [RHEA:12929]
Step 3 of 5: homoaconitate hydratase (EC 4.2.1.36). Genes: 20352731 (J3PFJ8)
  (2R,3S)-homoisocitrate = cis-homoaconitate + H2O [RHEA:15485]

Sub-pathway: L-lysine from L-alpha-aminoadipate (fungal route)
Step 1 of 3: L-2-aminoadipate reductase (EC 1.2.1.95); L-aminoadipate-semialdehyde dehydrogenase (EC 1.2.1.31). Genes: 20345366 (J3NUF2)
  (S)-2-amino-6-oxohexanoate + AMP + diphosphate + NADP(+) = L-2-aminoadipate + NADPH + ATP + H(+) [RHEA:46936]
  (S)-2-amino-6-oxohexanoate + NADP(+) + H2O = L-2-aminoadipate + NADPH + 2 H(+) [RHEA:12304]
  (S)-2-amino-6-oxohexanoate + NAD(+) + H2O = L-2-aminoadipate + NADH + 2 H(+) [RHEA:12308]
Step 3 of 3: saccharopine dehydrogenase (NAD(+), L-lysine-forming) (EC 1.5.1.7). Genes: 20348244 (J3P2P0)
  L-saccharopine + NAD(+) + H2O = L-lysine + 2-oxoglutarate + NADH + H(+) [RHEA:12440]

Pathway: L-lysine biosynthesis via AAA pathway (amino-acid biosynthesis) in Gaeumannomyces tritici R3-111a-1.
